# Protein biosynthesis > translation initiation > Pre-Initiation Complex (PIC) module > eIF2 Met-tRNA binding factor activity > eIF2-GDP recycling complex (eIF2B) > component eIF2B-gamma

Organism: Carica papaya
Source: MapMan bin assignment (PLAZA 5.0)

Genes assigned to this bin (1):
- Cpa.g.sc34.203

Identifier: 17.4.1.2.3.3
Parent bin: Protein biosynthesis > translation initiation > Pre-Initiation Complex (PIC) module > eIF2 Met-tRNA binding factor activity > eIF2-GDP recycling complex (eIF2B)
